# Cytoskeleton organisation > microfilament network > actin polymerisation > villin actin-crosslinking factor

Organism: Olea europaea
Source: MapMan bin assignment (PLAZA 5.0)

Genes assigned to this bin (8):
Oeu008163.1, Oeu022439.3, Oeu032542.1, Oeu032543.1, Oeu056499.1, Oeu023111.3, Oeu008912.2, Oeu032544.1

Identifier: 20.2.2.5
Parent bin: Cytoskeleton organisation > microfilament network > actin polymerisation
